L-cysteine biosynthesis in Leptospira fainei serovar Hurstbridge str. BUT 6

Class: Amino-acid biosynthesis. Proteins placed by automatic annotation (unreviewed entries).

Other members. Genes: LEP1GSC058_1063 (S3UU15)
